Gut microbiome atlas model msp_1149: Starch and sucrose metabolism
Organism: unclassified Lachnospiraceae (metagenomic species pangenome msp_1149)
14 reactions.
The model file names no subsystems; reactions are grouped by the subsystem or pathway that their identifiers have in BiGG, VMH, KEGG or MetaCyc, so a group may be only a fragment of its pathway.

1. beta-D-Glucoside glucohydrolase (rxn00020), EC 3.2.1.21
   H2O + CELB => 2 beta-D-Glucose  (cytosol)

2. 1,4-beta-D-Glucan glucohydrolase (rxn00222), EC 3.2.1.74, 3.2.1.21
   H2O + CELB => 2 D-Glucose  (cytosol)

3. Amylomaltase (maltotriose) (rxn08126), EC 2.4.1.25
   Maltose + Amylotriose <=> D-Glucose + Maltotetraose  (cytosol)

4. Amylomaltase (maltotetraose) (rxn08127), EC 2.4.1.25
   Maltose + Maltotetraose <=> D-Glucose + Maltopentaose  (cytosol)

5. Amylomaltase (maltopentaose) (rxn08128), EC 2.4.1.25
   Maltose + Maltopentaose <=> D-Glucose + Maltohexaose  (cytosol)

6. UDPglucuronate 4-epimerase (rxn01008), EC 5.1.3.6
   UDPglucuronate <=> UDPgalacturonate  (cytosol)

7. Protein-N(pai)-phosphohistidine:sugar N(pai)-phosphotransferase (rxn05899), EC 2.7.1.69
   H+ + Sucrose + Protein N-pros-phosphohistidine => 6-Phosphosucrose + Protein histidine  (cytosol)

8. Sucrose 6-phosphate fructohydrolase (rxn02760), EC 3.2.1.26
   H2O + 6-Phosphosucrose => D-glucose-6-phosphate + D-Fructose  (cytosol)

9. 1,4-alpha-D-Glucan:orthophosphate alpha-D-glucosyltransferase (rxn06096), EC 2.4.1.1
   Phosphate + H+ + Starch <=> Glucose-1-phosphate + Amylose  (cytosol)

10. ATP:alpha-D-glucose-1-phosphate adenyltransferase (rxn00695), EC 2.7.7.27
   ATP + Glucose-1-phosphate <=> PPi + ADPglucose  (cytosol)

11. Cyclomaltodextrin dextrin-hydrolase (decyclizing) (rxn06316), EC 3.2.1.54
   H2O + Cyclomaltodextrin => Maltodextrin  (cytosol)

12. D-Glucoside glucohydrolase (rxn06403), EC 3.2.1.21
   H2O + D-Glucoside => D-Glucose + ROH  (cytosol)

13. 1,4-alpha-D-Glucan maltohydrolase (rxn06097), EC 3.2.1.2
   Starch => 4 D-Glucose + Maltose  (cytosol)

14. alpha-D-Glucoside glucohydrolase (rxn00022), EC 3.2.1.20
   H2O + Maltose => 2 D-Glucose  (cytosol)